Organism: Paraburkholderia caballeronis. Proteins placed by automatic annotation (unreviewed entries).

Sub-pathway: glutathione from L-cysteine and L-glutamate
Step 1 of 2: glutamate--cysteine ligase (EC 6.3.2.2). Genes: gshA (SAMN05192542_102118, A0A1H7H3H7)
  L-cysteine + L-glutamate + ATP = gamma-L-glutamyl-L-cysteine + ADP + phosphate + H(+) [RHEA:13285]
Step 2 of 2: glutathione synthase (EC 6.3.2.3). Genes: gshB (SAMN05192542_102402, A0A1H7HUJ5)
  gamma-L-glutamyl-L-cysteine + glycine + ATP = glutathione + ADP + phosphate + H(+) [RHEA:13557]

Pathway: glutathione biosynthesis (sulfur metabolism) in Paraburkholderia caballeronis.
